One subsystem of Gut microbiome atlas model msp_0926, a genome-scale metabolic model of unclassified Dialister (metagenomic species pangenome msp_0926): 7 reactions.
The model file names no subsystems; reactions are grouped by the subsystem or pathway that their identifiers have in BiGG, VMH, KEGG or MetaCyc, so a group may be only a fragment of its pathway.

1. ATP:4-amino-5-hydroxymethyl-2-methylpyrimidine 5-phosphotransferase, EC 2.7.1.49
   ATP + Toxopyrimidine => ADP + 4-Amino-5-phosphomethyl-2-methylpyrimidine  (cytosol)

2. ATP:4-amino-2-methyl-5-phosphomethylpyrimidine phosphotransferase, EC 2.7.4.7
   ATP + 4-Amino-5-phosphomethyl-2-methylpyrimidine <=> ADP + 4-Amino-2-methyl-5-diphosphomethylpyrimidine  (cytosol)

3. 2-Methyl-4-amino-5-hydroxymethylpyrimidine-diphosphate:4-methyl-5-, EC 2.5.1.3
   H+ + 4-Methyl-5--2-phosphoethyl-thiazole + 4-Amino-2-methyl-5-diphosphomethylpyrimidine <=> PPi + Thiamine phosphate  (cytosol)

4. ATP:thiamin-phosphate phosphotransferase, EC 2.7.4.16
   ATP + Thiamine phosphate <=> ADP + TPP  (cytosol)

5. Thiamin diphosphate phosphohydrolase, EC 3.6.1.15
   H2O + TPP => Phosphate + H+ + Thiamine phosphate  (cytosol)

6. thiamin phosphatase, extracellular, EC 3.1.3.-, 3.1.3.2
   H2O + Thiamine phosphate => Phosphate + H+ + Thiamin  (cytosol)

7. ATP:4-methyl-5-(2-hydroxyethyl)-thiazole 2-phosphotransferase, EC 2.7.1.50
   ATP + 4-Methyl-5--2-hydroxyethyl-thiazole => ADP + 4-Methyl-5--2-phosphoethyl-thiazole  (cytosol)

Subsystem: Thiamine metabolism